Prephenate biosynthesis in Mesobacillus subterraneus

Class: Metabolic intermediate biosynthesis. Proteins placed by automatic annotation (unreviewed entries).

Sub-pathway: prephenate from chorismate
Step 1 of 1: chorismate mutase (EC 5.4.99.5). Genes: UB32_10200 (A0A0D6Z989)
  chorismate = prephenate [RHEA:13897]
